L-kynurenine degradation in Corallococcus terminator

Class: Amino-acid degradation. Proteins placed by automatic annotation (unreviewed entries).

Sub-pathway: L-alanine and anthranilate from L-kynurenine
Step 1 of 1: kynureninase (EC 3.7.1.3). Genes: kynU (D7V88_21800, A0A3A8J4P7)
  L-kynurenine + H2O = anthranilate + L-alanine + H(+) [RHEA:16813]
  3-hydroxy-L-kynurenine + H2O = 3-hydroxyanthranilate + L-alanine + H(+) [RHEA:25143]
